TCA cycle in Ferrimonas balearica DSM 9799

Genome GCF_000148645.1 (Gammaproteobacteria); 14 of 16 orthologous groups present.

- GltA, Citrate synthase (COG0372; EC 2.3.3.16): FBAL_RS12715 (WP_013346000.1, 428 aa), FBAL_RS18675 (WP_013347159.1, 374 aa)
- AcnA, Aconitase A (COG1048; EC 4.2.1.3): FBAL_RS18680 (WP_216086798.1, 874 aa)
- AcnB, Aconitase B (COG1049; EC 4.2.1.3): FBAL_RS01980 (WP_013343896.1, 864 aa)
- Icd, Isocitrate dehydrogenase (COG0538; EC 1.1.1.42): FBAL_RS10135 (WP_013345499.1, 417 aa)
- IcdM, Isocitrate dehydrogenase (COG2838; EC 1.1.1.42): FBAL_RS10140 (WP_013345500.1, 752 aa)
- LeuB, Isocitrate dehydrogenase (COG0473; EC 1.1.1.42): FBAL_RS14420 (WP_013346322.1, 335 aa), FBAL_RS18795 (WP_013347183.1, 365 aa)
- SucA, 2-oxoglutarate dehydrogenase complex, dehydrogenase (E1) component (COG0567; EC 1.2.4.2): FBAL_RS12690 (WP_013345995.1, 935 aa)
- SucD, Succinyl-CoA synthetase, alpha subunit (COG0074; EC 6.2.1.5): FBAL_RS12675 (WP_013345992.1, 290 aa)
- SucC, Succinyl-CoA synthetase, beta subunit (COG0045; EC 6.2.1.5): FBAL_RS12680 (WP_013345993.1, 388 aa)
- SdhA, Succinate dehydrogenase, flavoprotein subunit (COG1053; EC 1.3.5.1): FBAL_RS02380 (WP_013343977.1, 653 aa), FBAL_RS02805 (WP_013344060.1, 509 aa), FBAL_RS09145 (WP_041251248.1, 595 aa), FBAL_RS10750 (WP_013345626.1, 559 aa), FBAL_RS11495 (WP_013345769.1, 588 aa), FBAL_RS12700 (WP_013345997.1, 586 aa)
- SdhB/FrdB, Succinate dehydrogenase, Fe-S protein subunit (COG0479; EC 1.3.5.1): FBAL_RS02385 (WP_148226695.1, 245 aa), FBAL_RS12695 (WP_013345996.1, 235 aa)
- TtdA, Fumarate hydratase class I, N-terminal domain (COG1951; EC 4.2.1.2): FBAL_RS08935 (WP_013345276.1, 504 aa)
- FumA, Fumarate hydratase class I, C-terminal domain (COG1838; EC 4.2.1.2): FBAL_RS08935 (WP_013345276.1, 504 aa)
- Mdh, Malate dehydrogenase (COG0039; EC 1.1.1.37): FBAL_RS17270 (WP_013346878.1, 312 aa)
Not found in this genome: FumC (COG0114), AllD (COG2055)
